# C5-Branched dibasic acid metabolism - Enterobacter cancerogenus
KEGG pathway ecan00660
Organism: Enterobacter cancerogenus (Prokaryotes > Bacteria > Enterobacteria > Enterobacter)
Derived from the reference map by orthology, which does not show that the pathway is active here.
Class: Metabolism > Carbohydrate metabolism

Isoleucine biosynthesis, pyruvate => 2-oxobutanoate (module M00535, partly present):
Step 1: Pyruvate => (R)-2-Methylmalate. Reaction R07399. No gene is listed for this step.
Step 2: (R)-2-Methylmalate <=> 2-Methylmaleate. (R)-2-Methylmalate <=> 2-Methylmaleate + H2O (R03896, EC 4.2.1.35). Catalysed by 3-isopropylmalate/(R)-2-methylmalate dehydratase large subunit: leuC (CWI88_18600); 3-isopropylmalate/(R)-2-methylmalate dehydratase small subunit: leuD (CWI88_18605).
Step 3: 2-Methylmaleate <=> D-erythro-3-Methylmalate. 2-Methylmaleate + H2O <=> D-erythro-3-Methylmalate (R03898, EC 4.2.1.35). Catalysed by 3-isopropylmalate/(R)-2-methylmalate dehydratase large subunit: leuC; 3-isopropylmalate/(R)-2-methylmalate dehydratase small subunit: leuD.
Step 4: D-erythro-3-Methylmalate <=> 2-Oxobutanoate. 2-Oxobutanoate + CO2 + NADH + H+ <=> D-erythro-3-Methylmalate + NAD+ (R00994, EC 1.1.1.85). Catalysed by 3-isopropylmalate dehydrogenase: leuB (CWI88_18595).

Further reactions:
  Pyruvate => (S)-2-Acetolactate. (S)-2-Acetolactate + CO2 <=> 2 Pyruvate (R00226, EC 2.2.1.6). Catalysed by acetolactate synthase I/II/III large subunit: ilvB (CWI88_00140), CWI88_03920, alsS (CWI88_16640), CWI88_18575, CWI88_22040; acetolactate synthase I/III small subunit: CWI88_00145, CWI88_18570; acetolactate synthase II small subunit: CWI88_22035.
  (S)-2-Acetolactate => (R)-Acetoin. (S)-2-Acetolactate <=> (R)-Acetoin + CO2 (R02948, EC 4.1.1.5). Catalysed by acetolactate decarboxylase: budA (CWI88_16645).
  Itaconate <=> Itaconyl-CoA. ATP + Itaconate + CoA <=> ADP + Orthophosphate + Itaconyl-CoA (R02404, EC 6.2.1.5). Catalysed by succinyl-CoA synthetase alpha subunit: CWI88_15820; succinyl-CoA synthetase beta subunit: CWI88_15825.
